One subsystem of Aeromonas_bestiarum_S23_bc23__testmultiplegenomes_RAST_fbamodel_SEED_model (TheMEMOLab/SalmonMicrobialGenomeAtlas_SMGA), a genome-scale metabolic model of Aeromonas bestiarum: 3 reactions and 3 genes.
The model file names no subsystems; reactions are grouped by the subsystem or pathway that their identifiers have in BiGG, VMH, KEGG or MetaCyc, so a group may be only a fragment of its pathway.

1. UDP-N-acetylmuramate:L-alanine ligase (ADP-forming), EC 6.3.2.8
   ATP + L-Alanine + UDP-MurNAc → ADP + Phosphate + H+ + UDP-N-acetylmuramoyl-L-alanine  (cytosol_0)
   Genes: Aeromonas_bestiarum_S23_bc23__testmultiplegenomes.RAST.CDS.4162

2. UDP-N-acetylmuramoyl-L-alanine:D-glutamate ligase(ADP-forming), EC 6.3.2.9
   ATP + D-Glutamate + UDP-N-acetylmuramoyl-L-alanine → ADP + Phosphate + H+ + UDP-N-acetylmuramoyl-L-alanyl-D-glutamate  (cytosol_0)
   Genes: Aeromonas_bestiarum_S23_bc23__testmultiplegenomes.RAST.CDS.4159

3. glutamate racemase, EC 5.1.1.3
   L-Glutamate ⇌ D-Glutamate  (cytosol_0)
   Genes: Aeromonas_bestiarum_S23_bc23__testmultiplegenomes.RAST.CDS.3609

Genes: Aeromonas_bestiarum_S23_bc23__testmultiplegenomes.RAST.CDS.4162, Aeromonas_bestiarum_S23_bc23__testmultiplegenomes.RAST.CDS.4159, Aeromonas_bestiarum_S23_bc23__testmultiplegenomes.RAST.CDS.3609

Subsystem: D-Glutamine and D-glutamate metabolism